Organism: Zea mays
Source: MapMan bin assignment (PLAZA 5.0)

Genes assigned to this bin (3):
- LOC100284917 (60S ribosomal protein L5-1)
- LOC103650892 (60S ribosomal protein L5-1)
- LOC103631647 (60S ribosomal protein L5-1)

MapMan bin: Protein biosynthesis > ribosome biogenesis > large ribosomal subunit (LSU) > LSU proteome > component RPL5
Identifier: 17.1.2.1.3
Parent bin: Protein biosynthesis > ribosome biogenesis > large ribosomal subunit (LSU) > LSU proteome
